(R)-pantothenate biosynthesis in Paraburkholderia susongensis

Class: Cofactor biosynthesis. Proteins placed by automatic annotation (unreviewed entries).

Sub-pathway: (R)-pantoate from 3-methyl-2-oxobutanoate
Step 1 of 2: 3-methyl-2-oxobutanoate hydroxymethyltransferase (EC 2.1.2.11). Genes: panB (SAMN06265784_104106, A0A1X7KNP1)
  (6R)-5,10-methylene-5,6,7,8-tetrahydrofolate + 3-methyl-2-oxobutanoate + H2O = 2-dehydropantoate + (6S)-5,6,7,8-tetrahydrofolate [RHEA:11824]
Step 2 of 2: 2-dehydropantoate 2-reductase (EC 1.1.1.169). Genes: SAMN06265784_104586 (A0A1X7KYS6), SAMN06265784_105286 (A0A1X7LA84), SAMN06265784_105419 (A0A1X7LDH4), SAMN06265784_10867 (A0A1X7LST4), SAMN06265784_11139 (A0A1X7LXG5), SAMN06265784_12139 (A0A1X7M7N6)
  (R)-pantoate + NADP(+) = 2-dehydropantoate + NADPH + H(+) [RHEA:16233]

Sub-pathway: beta-alanine from L-aspartate
Step 1 of 1: aspartate 1-decarboxylase (EC 4.1.1.11). Genes: panD (SAMN06265784_104403, A0A1X7KVM6)
  L-aspartate + H(+) = beta-alanine + CO2 [RHEA:19497]

Sub-pathway: (R)-pantothenate from (R)-pantoate and beta-alanine
Step 1 of 1: pantoate--beta-alanine ligase (AMP-forming) (EC 6.3.2.1). Genes: panC (SAMN06265784_104404, A0A1X7KVU2)
  (R)-pantoate + beta-alanine + ATP = (R)-pantothenate + AMP + diphosphate + H(+) [RHEA:10912]
